EMBL GEMs Mycobacterium holsaticum M7: Membrane bioenergetics
Organism: Mycobacterium holsaticum M7
3 reactions and 3 genes.
The model file names no subsystems; reactions are grouped by the subsystem or pathway that their identifiers have in BiGG, VMH, KEGG or MetaCyc, so a group may be only a fragment of its pathway.

1. FMN reductase  NADPH dependent
   FMN + H+ + NADPH => NADP+ + Flavin mononucleotide reduced  (cytosol)

2. Menaquinol oxidase  71 protons
   2 H+ [cytosol] + 0.5 O2 [cytosol] + Menaquinol 7 [cytosol] => H2O [cytosol] + 2 H+ [extracellular space] + Menaquinone 7 [cytosol]

3. NADH dehydrogenase  Menaquinone 7  no proton
   H+ + NADH + Menaquinone 7 => NAD+ + Menaquinol 7  (cytosol)
   Genes: WP_069405486.1 or WP_069406806.1 or WP_069406932.1